Coenzyme A biosynthesis in Yersinia thracica

Class: Cofactor biosynthesis. Proteins placed by automatic annotation (unreviewed entries).

Sub-pathway: CoA from (R)-pantothenate
Step 1 of 5: pantothenate kinase (EC 2.7.1.33). Genes: coaA (ERS008472_03921, A0A0T9QYK6)
  (R)-pantothenate + ATP = (R)-4'-phosphopantothenate + ADP + H(+) [RHEA:16373]
Step 3 of 5: phosphopantothenoylcysteine decarboxylase (EC 4.1.1.36); phosphopantothenate--cysteine ligase (CTP) (EC 6.3.2.5). Genes: coaBC (ERS008472_02618, A0A0T9Q066)
  N-[(R)-4-phosphopantothenoyl]-L-cysteine + H(+) = (R)-4'-phosphopantetheine + CO2 [RHEA:16793]
  (R)-4'-phosphopantothenate + L-cysteine + CTP = N-[(R)-4-phosphopantothenoyl]-L-cysteine + CMP + diphosphate + H(+) [RHEA:19397]
Step 4 of 5: pantetheine-phosphate adenylyltransferase (EC 2.7.7.3). Genes: coaD (ERS008472_02613, A0A0T9PZY7)
  (R)-4'-phosphopantetheine + ATP + H(+) = 3'-dephospho-CoA + diphosphate [RHEA:19801]
Step 5 of 5: dephospho-CoA kinase (EC 2.7.1.24). Genes: coaE (ERS008472_01797, A0A0T9PDR4)
  3'-dephospho-CoA + ATP = ADP + CoA + H(+) [RHEA:18245]
